Organism: Rippkaea orientalis PCC 8801. Proteins placed by automatic annotation (unreviewed entries).

Sub-pathway: D-glycero-alpha-D-manno-heptose 7-phosphate and D-glycero-beta-D-manno-heptose 7-phosphate from sedoheptulose 7-phosphate
Step 1 of 1: D-sedoheptulose-7-phosphate isomerase (EC 5.3.1.28). Genes: gmhA (PCC8801_2319, B7K1E0)
  2 D-sedoheptulose 7-phosphate = D-glycero-alpha-D-manno-heptose 7-phosphate + D-glycero-beta-D-manno-heptose 7-phosphate [RHEA:27489]

Pathway: D-glycero-D-manno-heptose 7-phosphate biosynthesis (carbohydrate biosynthesis) in Rippkaea orientalis PCC 8801.
